2763645.3 (emmamglass/ProbioticsAndWomensHealth): Glycerolipid metabolism
Organism: Lentihominibacter hominis
7 reactions and 9 genes.
The model file names no subsystems; reactions are grouped by the subsystem or pathway that their identifiers have in BiGG, VMH, KEGG or MetaCyc, so a group may be only a fragment of its pathway.
Identifiers like tmp:F9Y86_06040 are KEGG genes, often of other species, which seem to stand in for this genome's matching genes.

1. Monoacylglycerol Acylhydrolase, EC 3.1.1.23, 3.1.1.79
   Glyceride + H2O <-> Carboxylic acid + Glycerol + H+  (cytosol)
   Genes: tmp:F9Y86_06040

2. ATP:glycerol 3-phosphotransferase, EC 2.7.1.30
   ATP + Glycerol <-> ADP + H+ + Glycerol-3-phosphate  (cytosol)
   Genes: amij:EQM06_05120

3. Sn-Glycerol-3-Phosphate Phosphohydrolase, EC 3.1.3.21
   Glycerol-3-phosphate + H2O -> Glycerol + Phosphate  (cytosol)
   Genes: kbs:EPA93_35165

4. Glycerol:Nad+ 2-Oxidoreductase, EC 1.1.1.6
   NAD + Glycerol <-> NADH + H+ + Glycerone  (cytosol)
   Genes: blab:EYS05_12340

5. Phosphatidylglycerol:Membrane-Derived-Oligosaccharide-D-Glucose Glycerophosphotransferase, EC 2.7.8.20
   Diglucosyl-diacylglycerol + Phosphatidylglycerol <-> Glycerophosphoglycoglycerolipid + 1,2-Diacyl-sn-glycerol  (cytosol)
   Genes: ljn:T285_06160

6. ATP:1,2-diacylglycerol 3-phosphotransferase, EC 2.7.1.107
   ATP + 1,2-Diacyl-sn-glycerol <-> ADP + H+ + 1,2-diacyl-sn-glycerol 3-phosphate  (cytosol)
   Genes: apr:Apre_0330 or euu:ADJ67_02760 or amic:Ami3637_03165

7. D-Glyceraldehyde:Nad+ Oxidoreductase, EC 1.2.1.3
   H2O + NAD + D-Glyceraldehyde -> NADH + 2 H+ + Glycerate  (cytosol)
   Genes: dov:DSCO28_43750

Genes: tmp:F9Y86_06040, ljn:T285_06160, apr:Apre_0330, euu:ADJ67_02760, amic:Ami3637_03165, amij:EQM06_05120, kbs:EPA93_35165, dov:DSCO28_43750, blab:EYS05_12340